MapMan bin: Vesicle trafficking > endocytic trafficking > ESCRT-mediated sorting > ESCRT-III complex > component VPS20
Species: Utricularia gibba
Database: MapMan bin assignment (PLAZA 5.0)
Identifier: 22.4.1.3.1
Parent bin: Vesicle trafficking > endocytic trafficking > ESCRT-mediated sorting > ESCRT-III complex

Genes assigned to this bin (1):
- unitig_736.g22477
